very long chain fatty acid biosynthesis II

Organism: Malus domestica
Source: MdomesticaCyc enzyme list, placed on PMN pathways by enzyme name (computationally predicted pathway/genome database)

Identifier: PWY-7036
Synonyms: cerotate biosynthesis; hexacosanoate biosynthesis
Pathway class: Fatty Acid Biosynthesis
Linked pathways: stearoyl-CoA -> stearate biosynthesis; cerotoyl-CoA -> sphingolipid biosynthesis (yeast)
Evidence in the reference record: computational

Summary (from the reference record of this pathway):
General Background Fatty acids are carboxylic acids with a long unbranched aliphatic tail. Even though fatty acids derived from natural fats and oils are usually at least 8 carbon atoms long, carboxylic acids as short as n-butanoate (4 carbon atoms) are considered to be fatty acids. Fatty acids are often classified into four groups by their lengths: Short-chain fatty acids (SCFA) are fatty acids with aliphatic tails of fewer than six carbons. Medium-chain fatty acids (MCFA) are fatty acids with aliphatic tails of 6-12 carbons. Long-chain fatty acids (LCFA) are fatty acids with aliphatic tails of 13-21 carbons. Very-long-chain fatty acids (VLCFA) are fatty acids with aliphatic tails of 22 carbons or longer. Very-long-chain fatty acids are components of eukaryotic cells and are involved in many different physiological functions in different organisms. They are abundant in some tissues, for example as constituents of myelin in the brain or of storage triacylglycerols in plant seeds, and are components of plant cuticular waxes [PMID 14581464] (see cuticular wax biosynthesis), of sphingolipids [PMID 16730802], and of the lipid barrier of the skin. They are also involved in the pathways for protein trafficking and for the synthesis of the glycosylphostphatidylinositol (GPI) lipid anchor [PMID 16980694]. About This Pathway VLCFAs are synthesized in eukaryotes in the endoplasmic reticulum (ER) by a membrane-bound enzyme complex known as the elongase [PMID 10907783]. This complex catalyzes the sequential additions of C2 moieties from malonyl-CoA to preformed C18 acyl groups derived from the de novo fatty acid biosynthesis pathway. Each elongation cycle is composed of 4 reactions: condensation of a long-chain acyl-CoA and malonyl-CoA to form a 3-oxoacyl-CoA, reduction to a 3-hydroxyacyl-CoA, dehydration to a trans-2-enoyl-CoA, and a final reduction to yield a chain-elongated fatty acyl-CoA [PMID 16950653, 16564093]. While the reactions catalyzed by the elongase are similar to those of de novo fatty acid biosynthesis (see palmitate biosynthesis I (animals) and palmitate biosynthesis II (bacteria and plants)), there are several differences between the elongase complex and the fatty acid synthase (FAS) complex. In animals and yeast all of the functions of FAS are present in either one (mammals) or two (yeast) large multidomain subunits (see human fatty acid synthase and yeast fatty acid synthase). The elongase, on the other hand, is composed of four enzymes that catalyze independent reactions, similarly to the bacterial/plants FAS systems. In addition, the elongase always utilizes malonyl-CoA as the C2 donor unit, while FAS uses either malonyl-CoA (in yeast and animals) or amlonyl-[acp] in bacteria and plants. The elongase accepts long-chain fatty acids [usually palmitate(C16) or stearate (C18)] made by the cytosolic fatty acid synthase complex, and produces arachidate (C20), behenate (C22), lignocerate (C24), cerotate (26) or even longer acids. The four enzymes that form the elongase complex are very-long-chain 3-oxoacyl-CoA synthase or condensing enzyme [PMID 11341960], very-long-chain 3-oxoacyl-CoA reductase, very-long-chain 3-hydroxyacyl-CoA dehydratase and very-long-chain enoyl-CoA reductase. While only one enzyme catalyzes each of the last three reactions of the cycle (respectively), the first step (the condensation of the 2 carbons from malonyl-CoA to the nascent acyl-CoA) is catalyzed by several different enzymes, each of which has a different preference for its substrates (for example, in yeast both the ELO2 and ELO3 genes encode condensing enzymes that participate in the elongase complex). These enzymes, which are also the rate-limiting step in the cycle, thus determine the length of the final acyl-CoA produced by the complex they participate in [PMID 11113186].

Reaction steps:
1. stearoyl-CoA + malonyl-CoA + H+ => 3-oxoicosanoyl-CoA + CO2 + coenzyme A (EC 2.3.1.199; RXN-13294)
   no enzyme is linked to this step in the database
2. 3-oxoicosanoyl-CoA + NADPH + H+ => (3R)-3-hydroxy-arachidoyl-CoA + NADP+ (EC 1.1.1.330; RXN-13298)
   no enzyme is linked to this step in the database
3. (3R)-3-hydroxy-arachidoyl-CoA => trans-arachido-2-enoyl-CoA + H2O (EC 4.2.1.134; RXN-13302)
   enzyme: 3-hydroxy-arachidoyl-CoA dehydratase, encoded by MD04G1039300, MD15G1312800, MD15G1313000
4. trans-arachido-2-enoyl-CoA + NADPH + H+ => arachidoyl-CoA + NADP+ (EC 1.3.1.93; RXN-13306)
   no enzyme is linked to this step in the database
5. arachidoyl-CoA + malonyl-CoA + H+ => 3-oxo-behenoyl-CoA + CO2 + coenzyme A (EC 2.3.1.199; RXN-13295)
   no enzyme is linked to this step in the database
6. 3-oxo-behenoyl-CoA + NADPH + H+ => (3R)-3-hydroxy-behenoyl-CoA + NADP+ (EC 1.1.1.330; RXN-13299)
   no enzyme is linked to this step in the database
7. (3R)-3-hydroxy-behenoyl-CoA => trans-docos-2-enoyl-CoA + H2O (EC 4.2.1.134; RXN-13303)
   enzyme: 3-hydroxy-behenoyl-CoA dehydratase, encoded by MD04G1039300, MD15G1312800, MD15G1313000
8. trans-docos-2-enoyl-CoA + NADPH + H+ => docosanoyl-CoA + NADP+ (EC 1.3.1.93; RXN-13307)
   no enzyme is linked to this step in the database
9. docosanoyl-CoA + malonyl-CoA + H+ => 3-oxo-lignoceroyl-CoA + CO2 + coenzyme A (EC 2.3.1.199; RXN-13297)
   no enzyme is linked to this step in the database
10. 3-oxo-lignoceroyl-CoA + NADPH + H+ => (3R)-3-hydroxy-lignoceroyl-CoA + NADP+ (EC 1.1.1.330; RXN-13300)
   no enzyme is linked to this step in the database
11. (3R)-3-hydroxy-lignoceroyl-CoA => trans-lignocer-2-enoyl-CoA + H2O (EC 4.2.1.134; RXN-13304)
   enzyme: 3-hydroxy-lignoceroyl-CoA dehydratase, encoded by MD04G1039300, MD15G1312800, MD15G1313000
12. trans-lignocer-2-enoyl-CoA + NADPH + H+ => lignoceroyl-CoA + NADP+ (EC 1.3.1.93; RXN-13308)
   no enzyme is linked to this step in the database
13. lignoceroyl-CoA + malonyl-CoA + H+ => 3-oxo-cerotoyl-CoA + CO2 + coenzyme A (EC 2.3.1.199; RXN-13296)
   no enzyme is linked to this step in the database
14. 3-oxo-cerotoyl-CoA + NADPH + H+ => (3R)-3-hydroxy-cerotoyl-CoA + NADP+ (EC 1.1.1.330; RXN-13301)
   no enzyme is linked to this step in the database
15. (3R)-3-hydroxy-cerotoyl-CoA => trans-cerot-2-enoyl-CoA + H2O (EC 4.2.1.134; RXN-13305)
   enzyme: 3-hydroxy-cerotoyl-CoA dehydratase, encoded by MD04G1039300, MD15G1312800, MD15G1313000
16. trans-cerot-2-enoyl-CoA + NADPH + H+ => cerotoyl-CoA + NADP+ (EC 1.3.1.93; RXN-13309)
   no enzyme is linked to this step in the database

Genes (3): MD04G1039300, MD15G1312800, MD15G1313000
